A KEGG organism pathway
Organism: Actinopolyspora erythraea (Prokaryotes > Bacteria > Actinomycetota > Actinopolyspora)
Genes are placed on KEGG's reference pathway by orthology. The organism may not use every step.
Only part of this genome's gene assignments is listed here.

Reaction sequence 1 (genes listed for only part of it)
(1) Propanoyl-CoA + (S)-Methylmalonyl-CoA => 6-Deoxyerythronolide B. Propanoyl-CoA + 6 (S)-Methylmalonyl-CoA + 6 NADPH + 6 H+ <=> 6-Deoxyerythronolide B + 7 CoA + 6 CO2 + H2O + 6 NADP+ (R00918, EC 2.3.1.94). Catalysed by 6-deoxyerythronolide-B synthase EryAI: CDG81_13185; 6-deoxyerythronolide B synthase EryAII: CDG81_13175; 6-deoxyerythronolide B synthase EryAIII: CDG81_13170.
(2) 6-Deoxyerythronolide B => Erythronolide B. 6-Deoxyerythronolide B + 2 Reduced ferredoxin + 2 H+ + Oxygen <=> Erythronolide B + 2 Oxidized ferredoxin + H2O (R05270, EC 1.14.15.35). Catalysed by 6-deoxyerythronolide B hydroxylase: CDG81_13145.
(3) Erythronolide B => 3-O-alpha-Mycarosylerythronolide B. Erythronolide B + dTDP-L-mycarose <=> 3-O-alpha-Mycarosylerythronolide B + dTDP (R05530, EC 2.4.1.328). Catalysed by erythronolide mycarosyltransferase: CDG81_13195.
(4) 3-O-alpha-Mycarosylerythronolide B => Erythromycin D. dTDP-D-desosamine + 3-O-alpha-Mycarosylerythronolide B <=> Erythromycin D + dTDP (R05531, EC 2.4.1.278). Catalysed by 3-alpha-mycarosylerythronolide B desosaminyl transferase auxiliary protein: CDG81_13165.
(5) Erythromycin D => Erythromycin C. Erythromycin D + NADPH + H+ + Oxygen <=> Erythromycin C + NADP+ + H2O (R05522, EC 1.14.13.154). Catalysed by erythromycin 12 hydroxylase: CDG81_13225.
(6) Erythromycin C => Erythromycin. Reaction R05520.
(7) From the product of step 4: Erythromycin D => Erythromycin B. Reaction R05532.

Further reactions
- Erythromycin B => Erythromycin. Erythromycin B + NADPH + H+ + Oxygen <=> Erythromycin + NADP+ + H2O (R05521, EC 1.14.13.154). Catalysed by erythromycin 12 hydroxylase: CDG81_13225.

This pathway is Biosynthesis of 12-, 14- and 16-membered macrolides - Actinopolyspora erythraea.
KEGG pathway aey00522
Class: Metabolism > Metabolism of terpenoids and polyketides
